Viral life cycle - HIV-1 - Auritidibacter sp. NML130574
KEGG pathway aul03250
Organism: Auritidibacter sp. NML130574 (Prokaryotes > Bacteria > Actinomycetota > Auritidibacter)
The steps and any description are KEGG's general ones. This genome's genes are matched to them by orthology.
Only part of this genome's gene assignments is listed here.
Class: Genetic Information Processing > Information processing in viruses

Genes:
  DCC27_009165: peptidylprolyl isomerase [K03767; EC 5.2.1.8]
